XMP biosynthesis via de novo pathway in Sphingomonas pokkalii

Class: Purine metabolism. Proteins placed by automatic annotation (unreviewed entries).

Sub-pathway: XMP from IMP
Step 1 of 1: IMP dehydrogenase (EC 1.1.1.205). Genes: guaB (DD559_18790, A0A2U0SIE9)
  IMP + NAD(+) + H2O = XMP + NADH + H(+) [RHEA:11708]
